Glyoxylate cycle in Paenirhodobacter enshiensis

Class: Carbohydrate metabolism. Proteins placed by automatic annotation (unreviewed entries).

Sub-pathway: (S)-malate from isocitrate
Step 2 of 2: malate synthase (EC 2.3.3.9). Genes: glcB (CG50_16105, A0A086XZT1), CG50_06505 (A0A086Y763)
  glyoxylate + acetyl-CoA + H2O = (S)-malate + CoA + H(+) [RHEA:18181]
